Thiamine metabolism - Macrococcus equi
KEGG pathway maeq00730
Organism: Macrococcus equi (Prokaryotes > Bacteria > Bacilli > Macrococcus)
Projected from a reference pathway through KEGG orthologs, so not all of it need apply to this organism.
Only part of this genome's gene assignments is listed here.
Class: Metabolism > Metabolism of cofactors and vitamins

Thiamine salvage pathway, HMP/HET => TMP (module M00899, complete in this genome):
1. 5-(2-Hydroxyethyl)-4-methylthiazole => 4-Methyl-5-(2-phosphooxyethyl)thiazole. ATP + 5-(2-Hydroxyethyl)-4-methylthiazole <=> ADP + 4-Methyl-5-(2-phosphooxyethyl)thiazole (R04448, EC 2.7.1.50). Catalysed by hydroxyethylthiazole kinase: thiM (ACMGE4_00445).
2. New starting compound: 4-Amino-5-hydroxymethyl-2-methylpyrimidine => 4-Amino-2-methyl-5-(phosphooxymethyl)pyrimidine. Reaction R03471.
3. 4-Amino-2-methyl-5-(phosphooxymethyl)pyrimidine => 4-Amino-5-hydroxymethyl-2-methylpyrimidine diphosphate. Reaction R04509.
4. 4-Amino-5-hydroxymethyl-2-methylpyrimidine diphosphate + 4-Methyl-5-(2-phosphooxyethyl)thiazole => Thiamin monophosphate. 4-Amino-5-hydroxymethyl-2-methylpyrimidine diphosphate + 4-Methyl-5-(2-phosphooxyethyl)thiazole <=> Diphosphate + Thiamin monophosphate (R03223, EC 2.5.1.3). Catalysed by thiamine-phosphate pyrophosphorylase: thiE (ACMGE4_00450).

Further reactions:
* Adenylyl-[sulfur-carrier protein] => Thiocarboxy-[sulfur-carrier protein]. [Enzyme]-S-sulfanylcysteine + Adenylyl-[sulfur-carrier protein] + Reduced acceptor <=> AMP + Thiocarboxy-[sulfur-carrier protein] + [Enzyme]-cysteine + Acceptor (R07461, EC 2.8.1.4). Catalysed by tRNA uracil 4-sulfurtransferase: thiI (ACMGE4_02695).
* 4-Amino-5-hydroxymethyl-2-methylpyrimidine diphosphate + 2-(2-Carboxy-4-methylthiazol-5-yl)ethyl phosphate => Thiamin monophosphate. 4-Amino-5-hydroxymethyl-2-methylpyrimidine diphosphate + 2-(2-Carboxy-4-methylthiazol-5-yl)ethyl phosphate <=> Thiamin monophosphate + Diphosphate + CO2 (R10712, EC 2.5.1.3). Catalysed by thiamine-phosphate pyrophosphorylase: thiE.
* Thiamin monophosphate => Thiamine. Thiamin monophosphate + H2O <=> Thiamine + Orthophosphate (R02135, EC 3.1.3.100). Catalysed by ribosome biogenesis GTPase / thiamine phosphate phosphatase: rsgA (ACMGE4_05720), rsgA (ACMGE4_08065).
* Thiamin diphosphate => Thiamin monophosphate. Thiamin diphosphate + H2O <=> Thiamin monophosphate + Orthophosphate (R00615, EC 3.6.1.-). Catalysed by ribosome biogenesis GTPase / thiamine phosphate phosphatase: rsgA.

Modules complete in this genome:
* Thiamine salvage pathway, HMP/HET => TMP (M00899)
